Phospholipid desaturation in Eutrema salsugineum

Organism: Eutrema salsugineum. PlantSEED functional roles with their genes and reactions; genes were assigned by protein similarity to curated Arabidopsis enzymes.

Omega-6 oleate desaturase (EC 1.14.19.-)
  genes: Thhalv10020910m
  1-(9Z-octadecenoyl)-2-(9Z,12Z-octadecadienoyl)-sn-glycero-3-phosphocholine <=> 2 H+ + 1,2-(9Z,12Z-octadecadienoyl)-sn-glycero-3-phosphocholine
  1,2-(9Z-octadecenoyl)-sn-glycero-3-phosphocholine <=> 2 H+ + 1-18:2-2-18:1-phosphatidylcholine
  1-Hexadecanoyl-2-(9Z-octadecenoyl)-sn-glycero-3-phosphocholine <=> 2 H+ + 1-16:0-2-18:2-phosphatidylcholine
  1,2-(9Z-octadecenoyl)-sn-glycero-3-phosphocholine <=> 2 H+ + 1-(9Z-octadecenoyl)-2-(9Z,12Z-octadecadienoyl)-sn-glycero-3-phosphocholine
  1-(9Z-octadecenoyl)-2-(9Z,12Z,15Z-octadecatrienoyl)-sn-glycero-3-phosphocholine <=> 2 H+ + 1-(9Z,12Z-octadecadienoyl)-2-(9Z,12Z,15Z-octadecatrienoyl)-sn-glycero-3-phosphocholine
  1-18:3-2-18:1-phosphatidylcholine <=> 2 H+ + 1-18:3-2-18:2-phosphatidylcholine
  1-18:2-2-18:1-phosphatidylcholine <=> 2 H+ + 1,2-(9Z,12Z-octadecadienoyl)-sn-glycero-3-phosphocholine
Omega-3 linoleate desaturase (EC 1.14.19.-)
  genes: Thhalv10016786m
  1-18:3-2-18:2-phosphatidylcholine <=> 2 H+ + 1,2-(9Z,12Z,15Z-octadecatrienoyl)-sn-glycero-3-phosphocholine
  1,2-(9Z,12Z-octadecadienoyl)-sn-glycero-3-phosphocholine <=> 2 H+ + 1-18:3-2-18:2-phosphatidylcholine
  1-18:2-2-18:1-phosphatidylcholine <=> 2 H+ + 1-18:3-2-18:1-phosphatidylcholine
  1,2-(9Z,12Z-octadecadienoyl)-sn-glycero-3-phosphocholine <=> 2 H+ + 1-(9Z,12Z-octadecadienoyl)-2-(9Z,12Z,15Z-octadecatrienoyl)-sn-glycero-3-phosphocholine
  1-16:0-2-18:2-phosphatidylcholine <=> 2 H+ + 1-16:0-2-18:3-phosphatidylcholine
  1-(9Z-octadecenoyl)-2-(9Z,12Z-octadecadienoyl)-sn-glycero-3-phosphocholine <=> 2 H+ + 1-(9Z-octadecenoyl)-2-(9Z,12Z,15Z-octadecatrienoyl)-sn-glycero-3-phosphocholine
  1-(9Z,12Z-octadecadienoyl)-2-(9Z,12Z,15Z-octadecatrienoyl)-sn-glycero-3-phosphocholine <=> 2 H+ + 1,2-(9Z,12Z,15Z-octadecatrienoyl)-sn-glycero-3-phosphocholine
FAD4-type (trans) fatty acid desaturase (EC 1.14.19.-)
  genes: Thhalv10025879m, Thhalv10027264m, Thhalv10026787m
  1-(9Z,12Z-octadecadienoyl)-2-hexadecanoyl-sn-glycero-3-phospho-(1'-sn-glycerol) <=> 2 H+ + 1-(9Z,12Z-octadecadienoyl)-2-(3E-hexadecenoyl)-sn-glycero-3-phospho-(1'-sn-glycerol)
  1-18:1-2-16:0-phosphatidylglycerol <=> 2 H+ + 1-(9Z-octadecenoyl)-2-(3E-hexadecenoyl)-sn-glycero-3-phospho-(1'-sn-glycerol)
  1-(9Z,12Z,15Z-octadecatrienoyl)-2-hexadecanoyl-sn-glycero-3-phospho-(1'-sn-glycerol) <=> 2 H+ + 1-(9Z,12Z,15Z-octadecatrienoyl)-2-(3E-hexadecenoyl)-sn-glycero-3-phospho-(1'-sn-glycerol)
Omega-6 fatty acid desaturase (EC 1.14.19.-)
  genes: Thhalv10025201m, Thhalv10020910m
  O2 + Donor-H2 + Oleoyl-groups <=> 2 H2O + Acceptor + Linoleoyl-groups
  1-(9Z-octadecenoyl)-2-(7Z,10Z-hexadecadienoyl)-3-O-beta-D-galactosyl-sn-glycerol <=> 2 H+ + 1-(9Z,12Z-octadecadienoyl)-2-(7Z,10Z-hexadecadienoyl)-3-O-beta-D-galactosyl-sn-glycerol
  1-(9Z,12Z,15Z-octadecatrienoyl)-2-(7Z-hexadecenoyl)-3-O-beta-D-galactosyl-sn-glycerol <=> 2 H+ + 1-(9Z,12Z,15Z-octadecatrienoyl)-2-(7Z,10Z-hexadecadienoyl)-3-O-beta-D-galactosyl-sn-glycerol
  1-(9Z-octadecenoyl)-2-(7Z,10Z,13Z-hexadecatrienoyl)-3-O-beta-D-galactosyl-sn-glycerol <=> 2 H+ + 1-(9Z,12Z-octadecadienoyl)-2-(7Z,10Z,13Z-hexadecatrienoyl)-3-O-beta-D-galactosyl-sn-glycerol
  1-18:1-2-16:0-digalactosyldiacylglycerol <=> 2 H+ + 1-18:2-2-16:0-digalactosyldiacylglycerol
  1-(9Z-octadecenoyl)-2-(7Z-hexadecenoyl)-3-O-beta-D-galactosyl-sn-glycerol, <=> 2 H+ + 1-(9Z,12Z-octadecadienoyl)-2-(7Z-hexadecenoyl)-3-O-beta-D-galactosyl-sn-glycerol
  1-(9Z-octadecenoyl)-2-(7Z-hexadecenoyl)-3-O-beta-D-galactosyl-sn-glycerol, <=> 2 H+ + 1-(9Z-octadecenoyl)-2-(7Z,10Z-hexadecadienoyl)-3-O-beta-D-galactosyl-sn-glycerol
  1-(9Z-octadecenoyl)-2-(3E-hexadecenoyl)-sn-glycero-3-phospho-(1'-sn-glycerol) <=> 2 H+ + 1-(9Z,12Z-octadecadienoyl)-2-(3E-hexadecenoyl)-sn-glycero-3-phospho-(1'-sn-glycerol)
  1-(9Z,12Z-octadecadienoyl)-2-(7Z-hexadecenoyl)-3-O-beta-D-galactosyl-sn-glycerol <=> 2 H+ + 1-(9Z,12Z-octadecadienoyl)-2-(7Z,10Z-hexadecadienoyl)-3-O-beta-D-galactosyl-sn-glycerol
  1-(9Z-octadecenoyl)-2-hexadecanoyl-3-O-beta-D-galactosyl-sn-glycerol <=> 2 H+ + 1-(9Z,12Z-octadecadienoyl)-2-hexadecanoyl-3-O-beta-D-galactosyl-sn-glycerol
  1-18:1-2-16:0-phosphatidylglycerol <=> 2 H+ + 1-(9Z,12Z-octadecadienoyl)-2-hexadecanoyl-sn-glycero-3-phospho-(1'-sn-glycerol)
Omega-3 fatty acid desaturase (EC 1.14.19.-)
  genes: Thhalv10020755m, Thhalv10013625m, Thhalv10016786m
  1,2-(9Z,12Z-octadecadienoyl)-3-O-beta-D-galactosyl-sn-glycerol <=> 2 H+ + 1-(9Z,12Z-octadecadienoyl)-2-(9Z,12Z,15Z-octadecatrienoyl)-3-O-beta-D-galactosyl-sn-glycerol
  1-16:0-2-18:2-digalactosyldiacylglycerol <=> 2 H+ + 1-16:0-2-18:3-digalactosyldiacylglycerol
  1-(9Z,12Z-octadecadienoyl)-2-hexadecanoyl-3-O-beta-D-galactosyl-sn-glycerol <=> 2 H+ + 1-(9Z,12Z,15Z-octadecatrienoyl)-2-hexadecanoyl-3-O-beta-D-galactosyl-sn-glycerol
  1-(9Z,12Z-octadecadienoyl)-2-(7Z,10Z-hexadecadienoyl)-3-O-beta-D-galactosyl-sn-glycerol <=> 2 H+ + 1-(9Z,12Z,15Z-octadecatrienoyl)-2-(7Z,10Z-hexadecadienoyl)-3-O-beta-D-galactosyl-sn-glycerol
  1-(9Z,12Z-octadecadienoyl)-2-(9Z,12Z,15Z-octadecatrienoyl)-3-O-beta-D-galactosyl-sn-glycerol <=> 2 H+ + 1,2-(9Z,12Z,15Z-octadecatrienoyl)-3-O-beta-D-galactosyl-sn-glycerol
  1-18:2-2-16:0-digalactosyldiacylglycerol <=> 2 H+ + 1-18:3-2-16:0-digalactosyldiacylglycerol
  1-(9Z,12Z-octadecenoyl)-2-(9Z,12Z,15Z-octadecatrienoyl)-3-O-[alpha-D-galactosyl-(1->6)-O-beta-D-galactosyl]-sn-glycerol <=> 2 H+ + 1,2-(9Z,12Z,15Z-octadecatrienoyl)-3-O-[alpha-D-galactosyl-(1->6)-O-beta-D-galactosyl]-sn-glycerol
  1,2-(9Z,12Z-octadecadienoyl)-3-O-[alpha-D-galactosyl-(1->6)-O-beta-D-galactosyl]-sn-glycerol <=> 2 H+ + 1-18:3-2-18:2-digalactosyldiacylglycerol
  1-(9Z,12Z-octadecadienoyl)-2-(7Z-hexadecenoyl)-3-O-beta-D-galactosyl-sn-glycerol <=> 2 H+ + 1-(9Z,12Z,15Z-octadecatrienoyl)-2-(7Z-hexadecenoyl)-3-O-beta-D-galactosyl-sn-glycerol
  1,2-(9Z,12Z-octadecadienoyl)-3-O-[alpha-D-galactosyl-(1->6)-O-beta-D-galactosyl]-sn-glycerol <=> 2 H+ + 1-(9Z,12Z-octadecenoyl)-2-(9Z,12Z,15Z-octadecatrienoyl)-3-O-[alpha-D-galactosyl-(1->6)-O-beta-D-galactosyl]-sn-glycerol
  1-(9Z,12Z-octadecadienoyl)-2-(7Z,10Z-hexadecadienoyl)-3-O-beta-D-galactosyl-sn-glycerol <=> 2 H+ + 1-(9Z,12Z-octadecadienoyl)-2-(7Z,10Z,13Z-hexadecatrienoyl)-3-O-beta-D-galactosyl-sn-glycerol
  1-(9Z,12Z-octadecadienoyl)-2-hexadecanoyl-sn-glycero-3-phospho-(1'-sn-glycerol) <=> 2 H+ + 1-(9Z,12Z,15Z-octadecatrienoyl)-2-hexadecanoyl-sn-glycero-3-phospho-(1'-sn-glycerol)
  1-(9Z,12Z,15Z-octadecatrienoyl)-2-(7Z,10Z-hexadecadienoyl)-3-O-beta-D-galactosyl-sn-glycerol <=> 2 H+ + 1-(9Z,12Z,15Z-octadecatrienoyl)-2-(7Z,10Z,13Z-hexadecatrienoyl)-3-O-beta-D-galactosyl-sn-glycerol
  1-(9Z,12Z-octadecadienoyl)-2-(3E-hexadecenoyl)-sn-glycero-3-phospho-(1'-sn-glycerol) <=> 2 H+ + 1-(9Z,12Z,15Z-octadecatrienoyl)-2-(3E-hexadecenoyl)-sn-glycero-3-phospho-(1'-sn-glycerol)
  1,2-(9Z,12Z-octadecadienoyl)-3-O-beta-D-galactosyl-sn-glycerol <=> 2 H+ + 1-18:3-2-18:2-monogalactosyldiacylglycerol
  1-18:3-2-18:2-monogalactosyldiacylglycerol <=> 2 H+ + 1,2-(9Z,12Z,15Z-octadecatrienoyl)-3-O-beta-D-galactosyl-sn-glycerol
  1-(9Z-octadecenoyl)-2-(7Z,10Z-hexadecadienoyl)-3-O-beta-D-galactosyl-sn-glycerol <=> 2 H+ + 1-(9Z-octadecenoyl)-2-(7Z,10Z,13Z-hexadecatrienoyl)-3-O-beta-D-galactosyl-sn-glycerol
  1-18:3-2-18:2-digalactosyldiacylglycerol <=> 2 H+ + 1,2-(9Z,12Z,15Z-octadecatrienoyl)-3-O-[alpha-D-galactosyl-(1->6)-O-beta-D-galactosyl]-sn-glycerol
  1-(9Z,12Z-octadecadienoyl)-2-(7Z,10Z,13Z-hexadecatrienoyl)-3-O-beta-D-galactosyl-sn-glycerol <=> 2 H+ + 1-(9Z,12Z,15Z-octadecatrienoyl)-2-(7Z,10Z,13Z-hexadecatrienoyl)-3-O-beta-D-galactosyl-sn-glycerol

Class: Lipids

MetaCyc pathways covered: phospholipid desaturation